Organism: Acidihalobacter yilgarnensis. Proteins placed by automatic annotation (unreviewed entries).

Sub-pathway: D-ribose 5-phosphate from D-ribulose 5-phosphate (non-oxidative stage)
Step 1 of 1: ribose-5-phosphate isomerase (EC 5.3.1.6). Genes: rpiA (BI364_01725, A0A1D8IKB0)
  aldehydo-D-ribose 5-phosphate = D-ribulose 5-phosphate [RHEA:14657]

Sub-pathway: D-glyceraldehyde 3-phosphate and beta-D-fructose 6-phosphate from D-ribose 5-phosphate and D-xylulose 5-phosphate (non-oxidative stage)
Step 2 of 3: transaldolase (EC 2.2.1.2). Genes: tal (BI364_09005, A0A1D8INM9), tal (BI364_13315, A0A1D8IR03)
  D-sedoheptulose 7-phosphate + D-glyceraldehyde 3-phosphate = D-erythrose 4-phosphate + beta-D-fructose 6-phosphate [RHEA:17053]

Sub-pathway: D-ribulose 5-phosphate from D-glucose 6-phosphate (oxidative stage)
Step 1 of 3: glucose-6-phosphate dehydrogenase (NADP(+)) (EC 1.1.1.49); glucose-6-phosphate dehydrogenase [NAD(P)(+)] (EC 1.1.1.363). Genes: zwf (BI364_04530, A0A1D8ILK6), zwf (BI364_09015, A0A1D8INP4), zwf (BI364_10310, A0A1D8IPD5)
  D-glucose 6-phosphate + NADP(+) = 6-phospho-D-glucono-1,5-lactone + NADPH + H(+) [RHEA:15841]
Step 3 of 3: phosphogluconate dehydrogenase (NADP(+)-dependent, decarboxylating) (EC 1.1.1.44). Genes: BI364_08000 (A0A1D8INC3)
  6-phospho-D-gluconate + NADP(+) = D-ribulose 5-phosphate + CO2 + NADPH [RHEA:10116]

Not placed at a step:
Other members. Genes: BI364_09020 (A0A1D8INN8)

Pathway: pentose phosphate pathway (carbohydrate degradation) in Acidihalobacter yilgarnensis.
